Transport, Outer Membrane in Prochlorococcus marinus str MIT 9515
Subsystem of EMBL GEMs Prochlorococcus marinus str MIT 9515, a genome-scale metabolic model of Prochlorococcus marinus str MIT 9515. It holds 4 reactions.
The model file names no subsystems; reactions are grouped by the subsystem or pathway that their identifiers have in BiGG, VMH, KEGG or MetaCyc, so a group may be only a fragment of its pathway.

1. Catechol transport via diffusion  extracellular to periplasm (CATECHOLtex)
   Catechol [extracellular space] ⇌ Catechol [periplasm]

2. Fe-enterobactin transport via ton system (extracellular) (FEENTERtonex)
   Fe-enterobactin [extracellular space] + H+ [periplasm] → H+ [cytosol] + Fe-enterobactin [periplasm]

3. Bicarbonate transport via diffusion (extracellular to periplasm) (HCO3tex)
   Bicarbonate [extracellular space] ⇌ Bicarbonate [periplasm]

4. Salmochelin S4 Fe III transport via ton system extracellular (SALCHS4FEtonex)
   H+ [periplasm] + Salmochelin-S4-Fe-III [extracellular space] → H+ [cytosol] + Salmochelin-S4-Fe-III [periplasm]